Lipoprotein biosynthesis (N-acyl transfer) in Halomonas heilongjiangensis

Class: Protein modification. Proteins placed by automatic annotation (unreviewed entries).

Member: apolipoprotein N-acyltransferase (EC 2.3.1.269). Genes: lnt (C1H66_02120, A0A2N7TTK0)
  N-terminal S-1,2-diacyl-sn-glyceryl-L-cysteinyl-[lipoprotein] + a glycerophospholipid = N-acyl-S-1,2-diacyl-sn-glyceryl-L-cysteinyl-[lipoprotein] + a 2-acyl-sn-glycero-3-phospholipid + H(+) [RHEA:48228]
